Metabolic network rhea_CENSY of Cenarchaeum symbiosum (strain A): one group of reactions.

- imidazoleglycerol-phosphate dehydratase: D-erythro-1-(imidazol-4-yl)glycerol 3-phosphate <=> 3-(imidazol-4-yl)-2-oxopropyl phosphate + H2O [generic compartment 1]. Genes: CENSYa_2039
- ADP-dependent NAD(P)H-hydrate dehydratase: ADP + (6S)-NADHX <=> NADH + AMP + H(+) + phosphate [generic compartment 1]. Genes: CENSYa_0257
- ADP-dependent NAD(P)H-hydrate dehydratase: ADP + (6S)-NADPHX <=> AMP + NADPH + H(+) + phosphate [generic compartment 1]. Genes: CENSYa_0257

Group: Lyases: carbon-oxygen lyases (EC 4.2)
